A KEGG organism pathway
Organism: Helicobacter gastrocanis (Prokaryotes > Bacteria > Campylobacterota > Helicobacter)
Genes are placed on KEGG's reference pathway by orthology. The organism may not use every step.
Only part of this genome's gene assignments is listed here.

## Reaction sequence 1 (genes listed for only part of it)
1) Tetrahydrofolate <=> 5,10-Methylenetetrahydrofolate. 5,10-Methylenetetrahydrofolate + Glycine + H2O <=> Tetrahydrofolate + L-Serine (R00945, EC 2.1.2.1). Catalysed by glycine hydroxymethyltransferase: glyA (NHP190003_00090).
2) 5,10-Methylenetetrahydrofolate <=> 5,10-Methenyltetrahydrofolate. 5,10-Methylenetetrahydrofolate + NADP+ <=> 5,10-Methenyltetrahydrofolate + NADPH (R01220, EC 1.5.1.5). Catalysed by methylenetetrahydrofolate dehydrogenase (NADP+) / methenyltetrahydrofolate cyclohydrolase: folD (NHP190003_02290).
3) 5,10-Methenyltetrahydrofolate <=> 10-Formyltetrahydrofolate. 5,10-Methenyltetrahydrofolate + H2O <=> 10-Formyltetrahydrofolate + H+ (R01655, EC 3.5.4.9). Catalysed by methylenetetrahydrofolate dehydrogenase (NADP+) / methenyltetrahydrofolate cyclohydrolase: folD.
4) 10-Formyltetrahydrofolate <=> Tetrahydrofolate. Reaction R00943.

## Further reactions
  L-Methionine => S-Adenosyl-L-methionine. Orthophosphate + Diphosphate + S-Adenosyl-L-methionine <=> ATP + L-Methionine + H2O (R00177, EC 2.5.1.6). Catalysed by S-adenosylmethionine synthetase: metK (NHP190003_11360).
  5,10-Methylenetetrahydrofolate <=> Tetrahydrofolate. 5,10-Methylenetetrahydrofolate + dUMP + NADPH + H+ <=> Tetrahydrofolate + dTMP + NADP+ (R06613, EC 2.1.1.148). Catalysed by thymidylate synthase (FAD): thyX (NHP190003_15190).
  5,10-Methenyltetrahydrofolate => Tetrahydrofolate. 5'-Phosphoribosylglycinamide + 5,10-Methenyltetrahydrofolate + H2O <=> 5'-Phosphoribosyl-N-formylglycinamide + Tetrahydrofolate (R04326, EC 2.1.2.2). Catalysed by phosphoribosylglycinamide formyltransferase 1: purN (NHP190003_10330).
  10-Formyltetrahydrofolate <=> Tetrahydrofolate. 10-Formyltetrahydrofolate + 5'-Phosphoribosylglycinamide <=> Tetrahydrofolate + 5'-Phosphoribosyl-N-formylglycinamide (R04325, EC 2.1.2.2). Catalysed by phosphoribosylglycinamide formyltransferase 1: purN.

Name of this pathway: One carbon pool by folate - Helicobacter gastrocanis
KEGG pathway hgs00670
Class: Metabolism > Metabolism of cofactors and vitamins
